A KEGG organism pathway
Organism: Lethenteron reissneri (Far Eastern brook lamprey) (Eukaryotes > Animals > other Vertebrates > Jawless fishes)
Genes are placed on KEGG's reference pathway by orthology. The organism may not use every step.

[Genes]
- 133344879: tumor necrosis factor receptor superfamily member 16-like [K02583]
- 133345395: tumor necrosis factor receptor superfamily member 16-like [K02583]
- CHRNA1 (133346129): acetylcholine receptor subunit alpha [K04803]
- NCAM1 (133342092): neural cell adhesion molecule 1 isoform X1 [K06491]
- NPC1 (133353022): Niemann-Pick C1 protein [K12385]

Name of this pathway: Virion - Ebolavirus, Lyssavirus and Morbillivirus - Lethenteron reissneri (Far Eastern brook lamprey)
KEGG pathway lrj03265
Class: Genetic Information Processing > Information processing in viruses
